Organism: Panicum hallii
Source: MapMan bin assignment (PLAZA 5.0)

Genes assigned to this bin (1):
- Pahal.9G100200

MapMan bin: Chromatin organisation > nucleosome remodeling > SWI/SNF chromatin remodeling complexes > BAF-type modules > component AN3/GIF
Identifier: 12.4.1.2.1
Parent bin: Chromatin organisation > nucleosome remodeling > SWI/SNF chromatin remodeling complexes > BAF-type modules
